Alanine, aspartate and glutamate metabolism - Homalodisca vitripennis (glassy-winged sharpshooter)
KEGG pathway hvi00250
Organism: Homalodisca vitripennis (glassy-winged sharpshooter) (Eukaryotes > Animals > Insects > other Insecta)
Projected from a reference pathway through KEGG orthologs, so not all of it need apply to this organism.
Class: Metabolism > Amino acid metabolism

[GABA (gamma-Aminobutyrate) shunt (module M00027, complete in this genome)]
1) L-Glutamate => 4-Aminobutanoate. L-Glutamate <=> 4-Aminobutanoate + CO2 (R00261, EC 4.1.1.15). Catalysed by glutamate decarboxylase: Gad1 (124369154).
2) 4-Aminobutanoate <=> Succinate semialdehyde. 4-Aminobutanoate + 2-Oxoglutarate <=> Succinate semialdehyde + L-Glutamate (R01648, EC 2.6.1.19). Catalysed by 4-aminobutyrate aminotransferase / (S)-3-amino-2-methylpropionate transaminase: Gabat (124367446).
3) Succinate semialdehyde => Succinate. Succinate semialdehyde + NAD+ + H2O <=> Succinate + NADH + H+ (R00713, EC 1.2.1.24). Catalysed by succinate-semialdehyde dehydrogenase: 124366992, Ssadh (124368749), 124372999, 124373370.

[Further reactions]
L-Glutamate <=> Ammonia + 2-Oxoglutarate. L-Glutamate + NAD+ + H2O <=> 2-Oxoglutarate + Ammonia + NADH + H+ (R00243, EC 1.4.1.3). Catalysed by glutamate dehydrogenase (NAD(P)+): 124362384, 124362387, 124362532, 124363071.
L-Glutamine + 2-Oxoglutarate => L-Glutamate. 2 L-Glutamate + NAD+ <=> L-Glutamine + 2-Oxoglutarate + NADH + H+ (R00093, EC 1.4.1.14). Catalysed by glutamate synthase (NADH): 124358254.
L-Glutamate <=> Ammonia + 2-Oxoglutarate. L-Glutamate + NADP+ + H2O <=> 2-Oxoglutarate + Ammonia + NADPH + H+ (R00248, EC 1.4.1.3). Catalysed by glutamate dehydrogenase (NAD(P)+): 124362384, 124362387, 124362532, 124363071.
L-Glutamate => L-Glutamine. ATP + L-Glutamate + Ammonia <=> ADP + Orthophosphate + L-Glutamine (R00253, EC 6.3.1.2). Catalysed by glutamine synthetase: 124364571, 124370315, 124370349.
L-Glutamine => Ammonia + L-Glutamate. L-Glutamine + H2O <=> L-Glutamate + Ammonia (R00256, EC 3.5.1.2, 6.3.5.5). Catalysed by glutaminase: 124356359, 124358474, 124362683, 124362778; carbamoyl-phosphate synthase / aspartate carbamoyltransferase / dihydroorotase: 124367257.
L-Glutamine => Carbamoyl phosphate. 2 ATP + L-Glutamine + HCO3- + H2O <=> 2 ADP + Orthophosphate + L-Glutamate + Carbamoyl phosphate (R00575, EC 6.3.5.5). Catalysed by carbamoyl-phosphate synthase / aspartate carbamoyltransferase / dihydroorotase: 124367257.
2-Oxoglutaramate => 2-Oxoglutarate. 2-Oxoglutaramate + H2O <=> 2-Oxoglutarate + Ammonia (R00269, EC 3.5.1.3). Catalysed by omega-amidase: 124360081.
L-Glutamine => D-Glucosamine 6-phosphate. L-Glutamine + D-Fructose 6-phosphate <=> L-Glutamate + D-Glucosamine 6-phosphate (R00768, EC 2.6.1.16). Catalysed by glutamine---fructose-6-phosphate transaminase (isomerizing): 124359036.
(S)-1-Pyrroline-5-carboxylate <=> L-Glutamate. (S)-1-Pyrroline-5-carboxylate + NAD+ + 2 H2O <=> L-Glutamate + NADH + H+ (R00707, EC 1.2.1.88). Catalysed by 1-pyrroline-5-carboxylate dehydrogenase: P5CDh1 (124362677).
(S)-1-Pyrroline-5-carboxylate <=> L-Glutamate. (S)-1-Pyrroline-5-carboxylate + NADP+ + 2 H2O <=> L-Glutamate + NADPH + H+ (R00708, EC 1.2.1.88). Catalysed by 1-pyrroline-5-carboxylate dehydrogenase: P5CDh1.
L-Alanine <=> Pyruvate. L-Alanine + 2-Oxoglutarate <=> Pyruvate + L-Glutamate (R00258, EC 2.6.1.2). Catalysed by alanine transaminase: 124354243, 124355584, 124371393, 124371962, 124371963, 124373884, 124373886.
2-Oxosuccinamate => Oxaloacetate. 2-Oxosuccinamate + H2O <=> Oxaloacetate + Ammonia (R00348, EC 3.5.1.3). Catalysed by omega-amidase: 124360081.
L-Aspartate <=> Oxaloacetate. L-Aspartate + 2-Oxoglutarate <=> Oxaloacetate + L-Glutamate (R00355, EC 2.6.1.1). Catalysed by aspartate aminotransferase, cytoplasmic: Got1 (124359214); aspartate aminotransferase, mitochondrial: Got2 (124364611).
D-Aspartate => Oxaloacetate. D-Aspartate + H2O + Oxygen <=> Oxaloacetate + Ammonia + Hydrogen peroxide (R00359, EC 1.4.3.1). Catalysed by D-aspartate oxidase: 124354130, 124365942.
L-Asparagine => L-Aspartate. L-Asparagine + H2O <=> L-Aspartate + Ammonia (R00485, EC 3.5.1.1). Catalysed by L-asparaginase / beta-aspartyl-peptidase: 124356817.
L-Aspartate <=> L-Asparagine. ATP + L-Aspartate + L-Glutamine + H2O <=> AMP + Diphosphate + L-Asparagine + L-Glutamate (R00578, EC 6.3.5.4). Catalysed by asparagine synthase (glutamine-hydrolysing): AsnS (124359978).
L-Aspartate => N6-(1,2-Dicarboxyethyl)-AMP. GTP + IMP + L-Aspartate <=> GDP + Orthophosphate + N6-(1,2-Dicarboxyethyl)-AMP (R01135, EC 6.3.4.4). Catalysed by adenylosuccinate synthase: Adss (124352991).
N6-(1,2-Dicarboxyethyl)-AMP => Fumarate. N6-(1,2-Dicarboxyethyl)-AMP <=> Fumarate + AMP (R01083, EC 4.3.2.2). Catalysed by adenylosuccinate lyase: Adsl (124359581).
L-Aspartate => N-Carbamoyl-L-aspartate. Carbamoyl phosphate + L-Aspartate <=> Orthophosphate + N-Carbamoyl-L-aspartate (R01397, EC 2.1.3.2). Catalysed by carbamoyl-phosphate synthase / aspartate carbamoyltransferase / dihydroorotase: 124367257.

[Compounds on the reference map, across all species]
Ammonia; Pyruvate; L-Glutamate; 2-Oxoglutarate; Oxaloacetate; L-Alanine; Succinate; L-Aspartate; L-Glutamine; Fumarate; L-Asparagine; Citrate; Carbamoyl phosphate; Succinate semialdehyde; 4-Aminobutanoate; D-Glucosamine 6-phosphate; D-Aspartate; N-Carbamoyl-L-aspartate; 2-Oxoglutaramate; N-Acetyl-L-aspartate; 2-Oxosuccinamate; 5-Phosphoribosylamine; N-(L-Arginino)succinate; N6-(1,2-Dicarboxyethyl)-AMP; (S)-1-Pyrroline-5-carboxylate; N-Acetylaspartylglutamate; beta-Citryl-L-glutamate; N-Acetylaspartylglutamylglutamate

[Modules complete in this genome]
GABA (gamma-Aminobutyrate) shunt (M00027)

[Related pathways]
Glycolysis / Gluconeogenesis; Citrate cycle (TCA cycle); Arginine biosynthesis; Purine metabolism; Pyrimidine metabolism; Glycine, serine and threonine metabolism; Arginine and proline metabolism; Histidine metabolism; beta-Alanine metabolism; D-Amino acid metabolism; Glutathione metabolism; Amino sugar and nucleotide sugar metabolism; Pyruvate metabolism; Glyoxylate and dicarboxylate metabolism; Butanoate metabolism; Nicotinate and nicotinamide metabolism; Pantothenate and CoA biosynthesis; Porphyrin metabolism; Nitrogen metabolism
